NAD(+) biosynthesis in Desulfoprunum benzoelyticum

Class: Cofactor biosynthesis. Proteins placed by automatic annotation (unreviewed entries).

Sub-pathway: iminoaspartate from L-aspartate (oxidase route)
Step 1 of 1: L-aspartate oxidase (EC 1.4.3.16). Genes: HNQ81_001226 (A0A840V120)
  L-aspartate + O2 = iminosuccinate + H2O2 [RHEA:25876]

Sub-pathway: nicotinate D-ribonucleotide from quinolinate
Step 1 of 1: nicotinate-nucleotide diphosphorylase (carboxylating) (EC 2.4.2.19). Genes: HNQ81_000917 (A0A840UUX6)
  nicotinate beta-D-ribonucleotide + CO2 + diphosphate = quinolinate + 5-phospho-alpha-D-ribose 1-diphosphate + 2 H(+) [RHEA:12733]

Sub-pathway: deamido-NAD(+) from nicotinate D-ribonucleotide
Step 1 of 1: nicotinate-nucleotide adenylyltransferase (EC 2.7.7.18). Genes: HNQ81_000139 (A0A840UKZ5)
  nicotinate beta-D-ribonucleotide + ATP + H(+) = deamido-NAD(+) + diphosphate [RHEA:22860]

Sub-pathway: NAD(+) from deamido-NAD(+) (L-Gln route)
Step 1 of 1: NAD(+) synthase (glutamine-hydrolyzing) (EC 6.3.5.1). Genes: nadE (HNQ81_000034, A0A840UIZ7)
  deamido-NAD(+) + L-glutamine + ATP + H2O = L-glutamate + AMP + diphosphate + NAD(+) + H(+) [RHEA:24384]

Not placed at a step:
Other members. Genes: HNQ81_000276 (A0A840UYP6)
